# Pentose and glucuronate interconversions - Oceanotoga sp. DSM 15011
KEGG pathway ocs00040
Organism: Oceanotoga sp. DSM 15011 (Prokaryotes > Bacteria > Thermotogota > Oceanotoga)
Derived from the reference map by orthology, which does not show that the pathway is active here.
Only part of this genome's gene assignments is listed here.
Class: Metabolism > Carbohydrate metabolism

Reactions
- UDP-glucose <=> UDP-glucuronate. UDP-glucose + H2O + 2 NAD+ <=> UDP-glucuronate + 2 NADH + 2 H+ (R00286, EC 1.1.1.22). Catalysed by UDPglucose 6-dehydrogenase: OF820_08820.
- D-Xylulose <=> D-Xylulose 5-phosphate. ATP + D-Xylulose <=> ADP + D-Xylulose 5-phosphate (R01639, EC 2.7.1.17). Catalysed by xylulokinase: xylB (OF820_09255).
- D-Ribulose 5-phosphate <=> D-Xylulose 5-phosphate (R01529, EC 5.1.3.1). Catalysed by ribulose-phosphate 3-epimerase: rpe (OF820_00310).
- D-Ribulose 1-phosphate <=> Glycerone phosphate + Glycolaldehyde (R12696, EC 4.1.2.17). Catalysed by L-fuculose-phosphate aldolase: OF820_02695.
